Clusters of the STRING functional association network
Organism: Paraliobacillus ryukyuensis

Uncharacterized: GCA_900168775_01916; GCA_900168775_01917; GCA_900168775_01918; GCA_900168775_01919; GCA_900168775_01920; GCA_900168775_01921; GCA_900168775_01922
Mixed, incl. YopX protein, and S-adenosylmethionine-dependent methyltransferase activity: GCA_900168775_01911; GCA_900168775_01912; GCA_900168775_01913; GCA_900168775_01914; GCA_900168775_01915
Mostly uncharacterized, incl. DNA primase catalytic core, N-terminal domain, and DNA replication, synthesis of RNA primer: GCA_900168775_01898; GCA_900168775_01899; GCA_900168775_01900; GCA_900168775_01901; GCA_900168775_01902; GCA_900168775_01903; GCA_900168775_01904; GCA_900168775_01906; GCA_900168775_01907; GCA_900168775_01908; GCA_900168775_01910
Uncharacterized: GCA_900168775_01898; GCA_900168775_01899; GCA_900168775_01900; GCA_900168775_01901; GCA_900168775_01902; GCA_900168775_01903
Mixed, incl. DNA primase catalytic core, N-terminal domain, and DNA replication, synthesis of RNA primer: GCA_900168775_01904; GCA_900168775_01906; GCA_900168775_01907; GCA_900168775_01908; GCA_900168775_01910
Mostly uncharacterized, incl. Macro domain, and RNA phosphodiester bond hydrolysis: GCA_900168775_01937; GCA_900168775_01938; GCA_900168775_01939; GCA_900168775_01940; GCA_900168775_01941; GCA_900168775_01942; GCA_900168775_01943; GCA_900168775_01944; GCA_900168775_01945; GCA_900168775_01946; GCA_900168775_01947; GCA_900168775_01948; GCA_900168775_01949; GCA_900168775_01950; GCA_900168775_01951; GCA_900168775_01952; GCA_900168775_01953; GCA_900168775_01954; GCA_900168775_01955; GCA_900168775_01956; GCA_900168775_01957; GCA_900168775_01958; GCA_900168775_01959; GCA_900168775_01960; GCA_900168775_01961; GCA_900168775_01962; GCA_900168775_01963; GCA_900168775_01964; GCA_900168775_01965; GCA_900168775_01966
Mostly uncharacterized, incl. Macro domain: GCA_900168775_01949; GCA_900168775_01950; GCA_900168775_01951; GCA_900168775_01952; GCA_900168775_01953; GCA_900168775_01954; GCA_900168775_01955; GCA_900168775_01956; GCA_900168775_01957; GCA_900168775_01958; GCA_900168775_01959; GCA_900168775_01960; GCA_900168775_01961; GCA_900168775_01962; GCA_900168775_01963; GCA_900168775_01964; GCA_900168775_01965; GCA_900168775_01966
Mostly uncharacterized, incl. Macro domain: GCA_900168775_01955; GCA_900168775_01956; GCA_900168775_01957; GCA_900168775_01958; GCA_900168775_01959; GCA_900168775_01960; GCA_900168775_01961; GCA_900168775_01962; GCA_900168775_01963; GCA_900168775_01964; GCA_900168775_01965; GCA_900168775_01966
Mostly uncharacterized, incl. Macro domain: GCA_900168775_01961; GCA_900168775_01962; GCA_900168775_01963; GCA_900168775_01964; GCA_900168775_01965; GCA_900168775_01966
Uncharacterized: GCA_900168775_01955; GCA_900168775_01956; GCA_900168775_01957; GCA_900168775_01958; GCA_900168775_01959; GCA_900168775_01960
Uncharacterized: GCA_900168775_01949; GCA_900168775_01950; GCA_900168775_01951; GCA_900168775_01952; GCA_900168775_01953; GCA_900168775_01954
Mostly uncharacterized, incl. Macro domain, and tRNA 3-trailer cleavage: GCA_900168775_01937; GCA_900168775_01938; GCA_900168775_01939; GCA_900168775_01940; GCA_900168775_01941; GCA_900168775_01942; GCA_900168775_01943; GCA_900168775_01944; GCA_900168775_01945; GCA_900168775_01946; GCA_900168775_01947; GCA_900168775_01948
tRNA threonylcarbamoyladenosine modification, and PurM-like, N-terminal domain: tsaD; DES48_11920; DES48_11921; DES48_11922; thiL
Uncharacterized: GCA_900168775_01944; GCA_900168775_01945; GCA_900168775_01946; GCA_900168775_01947; GCA_900168775_01948
Mostly uncharacterized, incl. DNA integration, and Protein of unknown function DUF3954: GCA_900168775_00219; DES48_1133; GCA_900168775_01967; GCA_900168775_01968; GCA_900168775_01969; GCA_900168775_01970; GCA_900168775_01971; GCA_900168775_01972; GCA_900168775_01973; GCA_900168775_01974; GCA_900168775_01975; GCA_900168775_01976; GCA_900168775_01977; GCA_900168775_01979; GCA_900168775_01980; GCA_900168775_01981; GCA_900168775_01982; GCA_900168775_01983; GCA_900168775_02012; GCA_900168775_02013; GCA_900168775_02014; GCA_900168775_02015; GCA_900168775_02017; GCA_900168775_02018; GCA_900168775_02019; DES48_101243; GCA_900168775_03005; GCA_900168775_03006; GCA_900168775_03007; DES48_11220; DES48_11221; DES48_11223; GCA_900168775_03571; DES48_11623
Mostly uncharacterized, incl. RNA polymerase complex, and Pfam phage integrase family: GCA_900168775_01967; GCA_900168775_01968; GCA_900168775_01969; GCA_900168775_01970; GCA_900168775_01971; GCA_900168775_01972; GCA_900168775_01973; GCA_900168775_01974; GCA_900168775_01975; GCA_900168775_01976; GCA_900168775_01977; GCA_900168775_01979; GCA_900168775_01980; GCA_900168775_01981; GCA_900168775_01982; GCA_900168775_01983; GCA_900168775_02012; GCA_900168775_02013; GCA_900168775_02014; GCA_900168775_02015; GCA_900168775_02017; GCA_900168775_02018; GCA_900168775_02019
Uncharacterized: GCA_900168775_01967; GCA_900168775_01968; GCA_900168775_01969; GCA_900168775_01970; GCA_900168775_01971; GCA_900168775_01972; GCA_900168775_01973; GCA_900168775_01974; GCA_900168775_01975; GCA_900168775_01976; GCA_900168775_01977; GCA_900168775_01979; GCA_900168775_01980
Uncharacterized: GCA_900168775_01969; GCA_900168775_01970; GCA_900168775_01971; GCA_900168775_01972; GCA_900168775_01973; GCA_900168775_01974
Mixed, incl. RNA polymerase complex: GCA_900168775_02014; GCA_900168775_02015; GCA_900168775_02017; GCA_900168775_02018; GCA_900168775_02019
Mixed, incl. Recombinase, conserved site, and Domain of unknown function (DUF4176): GCA_900168775_00219; DES48_1133; DES48_101243; GCA_900168775_03005; GCA_900168775_03006; GCA_900168775_03007; GCA_900168775_03571; DES48_11623
Mixed, incl. Pfam phage integrase family: GCA_900168775_03566; GCA_900168775_03567; GCA_900168775_03568; GCA_900168775_03569; GCA_900168775_03570
Mixed, incl. Coiled coil: DES48_10633; DES48_10634; DES48_10635; DES48_10636; DES48_10637
Uncharacterized: GCA_900168775_01985; GCA_900168775_01987; GCA_900168775_01988; GCA_900168775_01989; GCA_900168775_01990; GCA_900168775_01991; GCA_900168775_01992; GCA_900168775_01993; GCA_900168775_01994; GCA_900168775_01995; GCA_900168775_01996; GCA_900168775_01997; GCA_900168775_01998; GCA_900168775_01999; GCA_900168775_02000; GCA_900168775_02001; GCA_900168775_02002; GCA_900168775_02003; GCA_900168775_02004; GCA_900168775_02005; GCA_900168775_02006; GCA_900168775_02007; GCA_900168775_02008; GCA_900168775_02009; GCA_900168775_02010; GCA_900168775_02011
Uncharacterized: GCA_900168775_01993; GCA_900168775_01994; GCA_900168775_01995; GCA_900168775_01996; GCA_900168775_01997; GCA_900168775_01998; GCA_900168775_01999; GCA_900168775_02000; GCA_900168775_02001; GCA_900168775_02002; GCA_900168775_02003; GCA_900168775_02004; GCA_900168775_02005; GCA_900168775_02006; GCA_900168775_02007; GCA_900168775_02008; GCA_900168775_02009; GCA_900168775_02010; GCA_900168775_02011
Uncharacterized: GCA_900168775_02001; GCA_900168775_02002; GCA_900168775_02003; GCA_900168775_02004; GCA_900168775_02005; GCA_900168775_02006; GCA_900168775_02007
Mixed, incl. glutaminyl-tRNA synthase (glutamine-hydrolyzing) activity, and Aminoacyl-tRNA synthetase, class II: DES48_102113; DES48_102431; DES48_10125; DES48_10127; hisS; aspS; DES48_11112; DES48_11111; pcrB; DES48_1119; ligA; DES48_1117; gatC; gatA; gatB; DES48_1113; DES48_1112
Uncharacterized: GCA_900168775_01993; GCA_900168775_01994; GCA_900168775_01995; GCA_900168775_01996; GCA_900168775_01997; GCA_900168775_01998; GCA_900168775_01999; GCA_900168775_02000
Mostly uncharacterized, incl. Carbohydrate metabolic process: GCA_900168775_01985; GCA_900168775_01987; GCA_900168775_01988; GCA_900168775_01989; GCA_900168775_01990; GCA_900168775_01991; GCA_900168775_01992
Mixed, incl. glutaminyl-tRNA synthase (glutamine-hydrolyzing) activity, and DNA ligase activity: DES48_102113; DES48_102431; DES48_11112; DES48_11111; pcrB; DES48_1119; ligA; DES48_1117; gatC; gatA; gatB
glutaminyl-tRNA synthase (glutamine-hydrolyzing) activity: DES48_102113; DES48_102431; gatC; gatA; gatB
Mixed, incl. UvrB/uvrC motif, and Stress response: DES48_101599; recX; DES48_11426; DES48_11425; DES48_11424; DES48_11420; DES48_11419; DES48_11418; DES48_11277; DES48_11278; DES48_11279; mrnC; DES48_11285; radA; DES48_11287; mcsB; DES48_11289; DES48_11290
Mixed, incl. UvrB/uvrC motif, and Ribonuclease III domain: recX; DES48_11277; DES48_11278; DES48_11279; mrnC; DES48_11285; radA; DES48_11287; mcsB; DES48_11289; DES48_11290
UvrB/uvrC motif, and PIN-like domain superfamily: DES48_11285; DES48_11287; mcsB; DES48_11289; DES48_11290
Mixed, incl. UTP metabolic process, and Cellular response to heat: DES48_101599; DES48_11426; DES48_11425; DES48_11424; DES48_11420
Mixed, incl. glycyl-tRNA aminoacylation, and Xylose isomerase-like superfamily: GCA_900168775_02016; DES48_10187; DES48_10188; ybeY; DES48_10190; DES48_10192; recO; glyQ; glyS; DES48_10197; DES48_101101; DES48_101102; nfo
Mixed, incl. HDIG domain, and Vitamin B6 metabolism: GCA_900168775_02016; DES48_10187; DES48_10188; ybeY; DES48_10190; recO
Mostly uncharacterized, incl. S4 RNA-binding domain, and DNA catabolic process: DES48_101657; coaD; DES48_101654; smc; plsY; gpsA; der; DES48_101260; DES48_101259; DES48_101258; DES48_101256; cmk; DES48_101233; scpB; scpA; DES48_1043; DES48_1044; DES48_1045; DES48_101171; nusB; xseA; xseB; DES48_101176; DES48_101177; DES48_101178; argR; DES48_101180
Mixed, incl. Chromosome partition, and Phospholipid metabolism: smc; plsY; gpsA; der; DES48_101260; DES48_101259; DES48_101258; DES48_101256; cmk; DES48_101233; scpB; scpA
Mixed, incl. Chromosome partition, and AAA domain: smc; der; cmk; DES48_101233; scpB; scpA
Mixed, incl. Phospholipid metabolism, and Phosphate acyltransferases: plsY; gpsA; DES48_101260; DES48_101259; DES48_101258; DES48_101256
